Atrazine degradation in [Clostridium] asparagiforme DSM 15981

Class: Xenobiotic degradation. Proteins placed by automatic annotation (unreviewed entries).

Sub-pathway: biuret from cyanurate
Step 1 of 1: cyanuric acid amidohydrolase (EC 3.5.2.15). Genes: atzD (CLOSTASPAR_02155, C0CYS8)
  cyanurate + H2O = 1-carboxybiuret + H(+) [RHEA:70363]
